Lipoprotein biosynthesis (diacylglyceryl transfer) in Sedimentitalea arenosa

Class: Protein modification. Proteins placed by automatic annotation (unreviewed entries).

Member: phosphatidylglycerol--prolipoprotein diacylglyceryl transferase (EC 2.5.1.145). Genes: lgt (JF290_05125, A0A8J7J642)
  L-cysteinyl-[prolipoprotein] + a 1,2-diacyl-sn-glycero-3-phospho-(1'-sn-glycerol) = an S-1,2-diacyl-sn-glyceryl-L-cysteinyl-[prolipoprotein] + sn-glycerol 1-phosphate + H(+) [RHEA:56712]
